5-methoxycarbonylmethyl-2-thiouridine-tRNA biosynthesis in Monilinia laxa

Class: tRNA modification. Proteins placed by automatic annotation (unreviewed entries).

Member: molybdopterin-synthase adenylyltransferase (EC 2.7.7.80); molybdopterin synthase sulfurtransferase (EC 2.8.1.11). Genes: uba4 (EYC80_005521, A0A5N6KE57)
  [molybdopterin-synthase sulfur-carrier protein]-C-terminal Gly-Gly + ATP + H(+) = [molybdopterin-synthase sulfur-carrier protein]-C-terminal Gly-Gly-AMP + diphosphate [RHEA:43616]
  [molybdopterin-synthase sulfur-carrier protein]-C-terminal Gly-Gly-AMP + S-sulfanyl-L-cysteinyl-[cysteine desulfurase] + AH2 = [molybdopterin-synthase sulfur-carrier protein]-C-terminal-Gly-aminoethanethioate + L-cysteinyl-[cysteine desulfurase] + A + AMP + 2 H(+) [RHEA:48612]
Member: tRNA carboxymethyluridine synthase (EC 2.3.1.311). Genes: EYC80_008554 (A0A5N6K136)
  uridine(34) in tRNA + acetyl-CoA + S-adenosyl-L-methionine + H2O = 5-(carboxymethyl)uridine(34) in tRNA + 5'-deoxyadenosine + L-methionine + CoA + 2 H(+) [RHEA:61020]
Other members. Genes: EYC80_006383 (A0A5N6JRS3), URM1 (EYC80_006391, A0A5N6JUG8), EYC80_006390 (A0A5N6JUQ8), NCS2 (EYC80_008746, A0A5N6K189), EYC80_001934 (A0A5N6K6M2), NCS6 (EYC80_000101, A0A5N6K9L7), EYC80_004597 (A0A5N6KHL2)
